Folate transport and metabolism - Acinetobacter lanii
KEGG pathway alj04981
Organism: Acinetobacter lanii (Prokaryotes > Bacteria > other Gammaproteobacteria > Acinetobacter)
Projected from a reference pathway through KEGG orthologs, so not all of it need apply to this organism.
Class: Organismal Systems > Digestive system

Genes
  G8D99_10915: 5-formyltetrahydrofolate cyclo-ligase [K01934; EC 6.3.3.2]
  G8D99_13045: dihydrofolate reductase [K00287; EC 1.5.1.3]
  G8D99_04880: serine hydroxymethyltransferase [K00600; EC 2.1.2.1]
  thyA (G8D99_13040): thymidylate synthase [K00560; EC 2.1.1.45]
  metH (G8D99_11605): methionine synthase [K00548; EC 2.1.1.13]
